FAD biosynthesis in Nitrospira defluvii

Class: Cofactor biosynthesis. Proteins placed by automatic annotation (unreviewed entries).

Sub-pathway: FAD from FMN
Step 1 of 1: FAD synthase (EC 2.7.7.2); riboflavin kinase (EC 2.7.1.26). Genes: ribF (NIDE2740, D8PGQ9)
  FMN + ATP + H(+) = FAD + diphosphate [RHEA:17237]
  riboflavin + ATP = FMN + ADP + H(+) [RHEA:14357]
